A KEGG organism pathway
Organism: Enterococcus raffinosus (Prokaryotes > Bacteria > Bacilli > Enterococcus)
Derived from the reference map by orthology, which does not show that the pathway is active here.

Reaction sequence 1
(1) L-Glutamate => N-Acetyl-L-glutamate. Acetyl-CoA + L-Glutamate <=> CoA + N-Acetyl-L-glutamate (R00259, EC 2.3.1.1). Catalysed by glutamate N-acetyltransferase / amino-acid N-acetyltransferase: argJ (J9537_07595).
(2) N-Acetyl-L-glutamate => N-Acetyl-L-glutamate 5-phosphate. ATP + N-Acetyl-L-glutamate <=> ADP + N-Acetyl-L-glutamate 5-phosphate (R02649, EC 2.7.2.8). Catalysed by acetylglutamate kinase: argB (J9537_07600).
(3) N-Acetyl-L-glutamate 5-phosphate => N-Acetyl-L-glutamate 5-semialdehyde. N-Acetyl-L-glutamate 5-semialdehyde + Orthophosphate + NADP+ <=> N-Acetyl-L-glutamate 5-phosphate + NADPH + H+ (R03443, EC 1.2.1.38). Catalysed by N-acetyl-gamma-glutamyl-phosphate reductase: J9537_07590.
(4) N-Acetyl-L-glutamate 5-semialdehyde => N-Acetylornithine. N-Acetylornithine + 2-Oxoglutarate <=> N-Acetyl-L-glutamate 5-semialdehyde + L-Glutamate (R02283, EC 2.6.1.11). Catalysed by acetylornithine/N-succinyldiaminopimelate aminotransferase: J9537_07605.
(5) N-Acetylornithine <=> L-Ornithine. N-Acetylornithine + L-Glutamate <=> L-Ornithine + N-Acetyl-L-glutamate (R02282, EC 2.3.1.35). Catalysed by glutamate N-acetyltransferase / amino-acid N-acetyltransferase: argJ.

Reaction sequence 2
(1) Carbamoyl phosphate + L-Ornithine => L-Citrulline. Carbamoyl phosphate + L-Ornithine <=> Orthophosphate + L-Citrulline (R01398, EC 2.1.3.3). Catalysed by ornithine carbamoyltransferase: argF (J9537_09565).
(2) L-Citrulline + L-Aspartate => N-(L-Arginino)succinate. ATP + L-Citrulline + L-Aspartate <=> AMP + Diphosphate + N-(L-Arginino)succinate (R01954, EC 6.3.4.5). Catalysed by argininosuccinate synthase: J9537_14460.
(3) N-(L-Arginino)succinate => L-Arginine + Fumarate. N-(L-Arginino)succinate <=> Fumarate + L-Arginine (R01086, EC 4.3.2.1). Catalysed by argininosuccinate lyase: argH (J9537_14465).

Reaction sequence 3 (genes listed for only part of it)
(1) Ammonia => L-Glutamine. ATP + L-Glutamate + Ammonia <=> ADP + Orthophosphate + L-Glutamine (R00253, EC 6.3.1.2). Catalysed by glutamine synthetase: glnA (J9537_05785).
(2) L-Glutamine => Carbamoyl phosphate. 2 ATP + L-Glutamine + HCO3- + H2O <=> 2 ADP + Orthophosphate + L-Glutamate + Carbamoyl phosphate (R00575, EC 6.3.5.5). Catalysed by carbamoyl-phosphate synthase large subunit: carB (J9537_07660); carbamoyl-phosphate synthase small subunit: J9537_07655.
(3) Carbamoyl phosphate => L-Citrulline. Reaction R01398 (argF), as in step 1 of reaction sequence 2.
(4) L-Citrulline => N-(L-Arginino)succinate. Reaction R01954 (J9537_14460), as in step 2 of reaction sequence 2.
(5) N-(L-Arginino)succinate => L-Arginine. Reaction R01086 (argH), as in step 3 of reaction sequence 2.
(6) L-Arginine => CO2 + Ammonia. Reaction R13308. No gene is listed for this step.

Further reactions
L-Arginine => L-Ornithine + Urea. L-Arginine + H2O <=> L-Ornithine + Urea (R00551, EC 3.5.3.1). Catalysed by arginase: J9537_13940.
Ammonia <=> Carbamoyl phosphate. ATP + Ammonia + HCO3- <=> ADP + Carbamoyl phosphate + H2O (R00150, EC 2.7.2.2). Catalysed by carbamate kinase: arcC (J9537_19425).
L-Glutamate <=> Ammonia. L-Glutamate + NADP+ + H2O <=> 2-Oxoglutarate + Ammonia + NADPH + H+ (R00248, EC 1.4.1.4). Catalysed by glutamate dehydrogenase (NADP+): gdhA (J9537_08900).
L-Glutamine => Ammonia. L-Glutamine + H2O <=> L-Glutamate + Ammonia (R00256, EC 3.5.1.2, 6.3.5.5). Catalysed by glutaminase: glsA (J9537_16810); carbamoyl-phosphate synthase large subunit: carB; carbamoyl-phosphate synthase small subunit: J9537_07655; phosphoribosylformylglycinamidine synthase subunit PurQ / glutaminase: purQ (J9537_08200).
Urea <=> Urea-1-carboxylate. ATP + Urea + HCO3- <=> ADP + Orthophosphate + Urea-1-carboxylate (R00774, EC 6.3.4.6). Catalysed by urea/guanidine carboxylase: uca (J9537_16835).
Urea-1-carboxylate => CO2. Urea-1-carboxylate + H2O <=> 2 CO2 + 2 Ammonia (R00005, EC 3.5.1.54). Catalysed by allophanate hydrolase: atzF (J9537_16830).

Compounds on the reference map, across all species
CO2; Ammonia; L-Glutamate; 2-Oxoglutarate; L-Aspartate; L-Arginine; L-Glutamine; L-Ornithine; Urea; Fumarate; Carbamoyl phosphate; L-Citrulline; N-Acetylornithine; N-Acetyl-L-glutamate; Urea-1-carboxylate; N-Acetyl-L-glutamate 5-semialdehyde; N-(L-Arginino)succinate; N-Acetyl-L-glutamate 5-phosphate; N-Acetyl-L-citrulline; LysW-L-glutamate; LysW-L-glutamyl 5-phosphate; LysW-L-glutamate 5-semialdehyde; LysW-L-ornithine

This pathway is Arginine biosynthesis - Enterococcus raffinosus.
KEGG pathway eraf00220
Class: Metabolism > Amino acid metabolism

Modules complete in this genome
Ornithine biosynthesis, glutamate => ornithine (M00028)
Arginine biosynthesis, ornithine => arginine (M00844)

Related pathways
Citrate cycle (TCA cycle); Pyrimidine metabolism; Alanine, aspartate and glutamate metabolism; Arginine and proline metabolism; D-Amino acid metabolism; Nitrogen metabolism
